Porphyrin metabolism - Paenibacillus swuensis
KEGG pathway pswu00860
Organism: Paenibacillus swuensis (Prokaryotes > Bacteria > Bacilli > Paenibacillus)
Genes are placed on KEGG's reference pathway by orthology. The organism may not use every step.
Only part of this genome's gene assignments is listed here.
Class: Metabolism > Metabolism of cofactors and vitamins

Heme biosynthesis, bacteria, glutamyl-tRNA => coproporphyrin III => heme (module M00926, complete in this genome):
(1) L-Glutamyl-tRNA(Glu) => (S)-4-Amino-5-oxopentanoate. L-Glutamyl-tRNA(Glu) + NADPH + H+ <=> (S)-4-Amino-5-oxopentanoate + tRNA(Glu) + NADP+ (R04109, EC 1.2.1.70). Catalysed by glutamyl-tRNA reductase: SY83_13745.
(2) (S)-4-Amino-5-oxopentanoate => 5-Aminolevulinate. 5-Aminolevulinate <=> (S)-4-Amino-5-oxopentanoate (R02272, EC 5.4.3.8). Catalysed by glutamate-1-semialdehyde 2,1-aminomutase: SY83_02635, SY83_13775.
(3) 5-Aminolevulinate => Porphobilinogen. 2 5-Aminolevulinate <=> Porphobilinogen + 2 H2O (R00036, EC 4.2.1.24). Catalysed by porphobilinogen synthase: SY83_13770.
(4) Porphobilinogen => Hydroxymethylbilane. 4 Porphobilinogen + H2O <=> Hydroxymethylbilane + 4 Ammonia (R00084, EC 2.5.1.61). Catalysed by hydroxymethylbilane synthase: SY83_13760.
(5) Hydroxymethylbilane => Uroporphyrinogen III. Hydroxymethylbilane <=> Uroporphyrinogen III + H2O (R03165, EC 4.2.1.75). Catalysed by uroporphyrinogen III methyltransferase / synthase: SY83_13765.
(6) Uroporphyrinogen III => Coproporphyrinogen III. Uroporphyrinogen III <=> Coproporphyrinogen III + 4 CO2 (R03197, EC 4.1.1.37). Catalysed by uroporphyrinogen decarboxylase: SY83_20785.
(7) Coproporphyrinogen III => Coproporphyrin III. Coproporphyrinogen III + 3 Oxygen <=> Coproporphyrin III + 3 Hydrogen peroxide (R04178, EC 1.3.3.15). Catalysed by protoporphyrinogen/coproporphyrinogen III oxidase: SY83_17035.
(8) Coproporphyrin III => Fe-coproporphyrin III. Fe-coproporphyrin III + 2 H+ <=> Coproporphyrin III + Fe2+ (R11329, EC 4.99.1.9). Catalysed by protoporphyrin/coproporphyrin ferrochelatase: SY83_20780.
(9) Fe-coproporphyrin III => Heme. Fe-coproporphyrin III + 2 Hydrogen peroxide <=> Heme + 2 CO2 + 4 H2O (R11522, EC 1.3.98.5). Catalysed by hydrogen peroxide-dependent heme synthase: SY83_00030.

Cobalamin biosynthesis, cobyrinate a,c-diamide => cobalamin (module M00122, partly present):
(1) Cob(II)yrinate a,c diamide => Adenosyl cobyrinate a,c diamide. 2 ATP + 2 Cob(II)yrinate a,c diamide + [Reduced NADPH---hemoprotein reductase] <=> 2 Triphosphate + 2 Adenosyl cobyrinate a,c diamide + [Oxidized NADPH---hemoprotein reductase] (R12184, EC 2.5.1.17). Catalysed by cob(I)alamin adenosyltransferase: SY83_22495.
(2) Adenosyl cobyrinate a,c diamide => Adenosyl cobyrinate hexaamide. Adenosyl cobyrinate a,c diamide + 4 L-Glutamine + 4 ATP + 4 H2O <=> Adenosyl cobyrinate hexaamide + 4 L-Glutamate + 4 Orthophosphate + 4 ADP (R05225, EC 6.3.5.10). Catalysed by adenosylcobyric acid synthase: SY83_08830.
(3) Adenosyl cobyrinate hexaamide => Adenosyl cobinamide. ATP + Adenosyl cobyrinate hexaamide + (R)-1-Aminopropan-2-ol <=> ADP + Orthophosphate + Adenosyl cobinamide (R07302, EC 6.3.1.10). Catalysed by adenosylcobinamide-phosphate synthase: SY83_08805.
(4) Adenosyl cobinamide => Adenosyl cobinamide phosphate. Adenosyl cobinamide + ATP <=> Adenosyl cobinamide phosphate + ADP (R05221, EC 2.7.1.156). Catalysed by adenosylcobinamide kinase / adenosylcobinamide-phosphate guanylyltransferase: SY83_08820. Alternatively: Adenosyl cobinamide + GTP <=> Adenosyl cobinamide phosphate + GDP (R06558, EC 2.7.1.156). Catalysed by adenosylcobinamide kinase / adenosylcobinamide-phosphate guanylyltransferase: SY83_08820.
- Alternative to steps 3-4: Adenosyl cobyrinate hexaamide => Adenosyl cobinamide phosphate. Adenosyl cobyrinate hexaamide + D-1-Aminopropan-2-ol O-phosphate + ATP <=> Adenosyl cobinamide phosphate + ADP + Orthophosphate (R06529, EC 6.3.1.10). Catalysed by adenosylcobinamide-phosphate synthase: SY83_08805.
(5) Adenosyl cobinamide phosphate => Adenosine-GDP-cobinamide. Adenosyl cobinamide phosphate + GTP <=> Adenosine-GDP-cobinamide + Diphosphate (R05222, EC 2.7.7.62). Catalysed by adenosylcobinamide kinase / adenosylcobinamide-phosphate guanylyltransferase: SY83_08820.
(6) New starting compound: Dimethylbenzimidazole => N1-(5-Phospho-alpha-D-ribosyl)-5,6-dimethylbenzimidazole. Nicotinate D-ribonucleotide + Dimethylbenzimidazole <=> Nicotinate + N1-(5-Phospho-alpha-D-ribosyl)-5,6-dimethylbenzimidazole + H+ (R04148, EC 2.4.2.21). Catalysed by nicotinate-nucleotide--dimethylbenzimidazole phosphoribosyltransferase: SY83_08835.
(7) N1-(5-Phospho-alpha-D-ribosyl)-5,6-dimethylbenzimidazole => alpha-Ribazole. Reaction R04594.
(8) Adenosine-GDP-cobinamide + alpha-Ribazole => Cobamide coenzyme. Cobamide coenzyme + GMP <=> Adenosine-GDP-cobinamide + alpha-Ribazole (R05223, EC 2.7.8.26). Catalysed by adenosylcobinamide-GDP ribazoletransferase: SY83_08815.

Heme biosynthesis, plants and bacteria, glutamate => heme (module M00121, partly present):
(1) L-Glutamate => L-Glutamyl-tRNA(Glu). Reaction R05578.
(2) L-Glutamyl-tRNA(Glu) => (S)-4-Amino-5-oxopentanoate. Reaction R04109 (SY83_13745), as in step 1 of module M00926.
(3) (S)-4-Amino-5-oxopentanoate => 5-Aminolevulinate. Reaction R02272 (SY83_02635, SY83_13775), as in step 2 of module M00926.
(4) 5-Aminolevulinate => Porphobilinogen. Reaction R00036 (SY83_13770), as in step 3 of module M00926.
(5) Porphobilinogen => Hydroxymethylbilane. Reaction R00084 (SY83_13760), as in step 4 of module M00926.
(6) Hydroxymethylbilane => Uroporphyrinogen III. Reaction R03165 (SY83_13765), as in step 5 of module M00926.
(7) Uroporphyrinogen III => Coproporphyrinogen III. Reaction R03197 (SY83_20785), as in step 6 of module M00926.
(8) Coproporphyrinogen III => Protoporphyrinogen IX. Reaction R03220 or R06895.
(9) Protoporphyrinogen IX => Protoporphyrin. Protoporphyrinogen IX + 3 Oxygen <=> Protoporphyrin + 3 Hydrogen peroxide (R03222, EC 1.3.3.4). Catalysed by protoporphyrinogen/coproporphyrinogen III oxidase: SY83_17035.
(10) Protoporphyrin => Heme. Protoporphyrin + Fe2+ <=> Heme + 2 H+ (R00310, EC 4.98.1.1). Catalysed by protoporphyrin/coproporphyrin ferrochelatase: SY83_20780.

Siroheme biosynthesis, glutamyl-tRNA => siroheme (module M00846, partly present):
(1) L-Glutamyl-tRNA(Glu) => (S)-4-Amino-5-oxopentanoate. Reaction R04109 (SY83_13745), as in step 1 of module M00926.
(2) (S)-4-Amino-5-oxopentanoate => 5-Aminolevulinate. Reaction R02272 (SY83_02635, SY83_13775), as in step 2 of module M00926.
(3) 5-Aminolevulinate => Porphobilinogen. Reaction R00036 (SY83_13770), as in step 3 of module M00926.
(4) Porphobilinogen => Hydroxymethylbilane. Reaction R00084 (SY83_13760), as in step 4 of module M00926.
(5) Hydroxymethylbilane => Uroporphyrinogen III. Reaction R03165 (SY83_13765), as in step 5 of module M00926.
(6) Uroporphyrinogen III => Precorrin 2. 2 S-Adenosyl-L-methionine + Uroporphyrinogen III <=> 2 S-Adenosyl-L-homocysteine + Precorrin 2 (R03194, EC 2.1.1.107). Catalysed by uroporphyrinogen III methyltransferase / synthase: SY83_13765.
(7) Precorrin 2 => Sirohydrochlorin. Precorrin 2 + NAD+ <=> Sirohydrochlorin + NADH + H+ (R03947, EC 1.3.1.76). Catalysed by precorrin-2 dehydrogenase: SY83_13755.
(8) Sirohydrochlorin => Siroheme. Reaction R02864.

Further reactions:
- Sirohydrochlorin => Cobalt-sirohydrochlorin. Sirohydrochlorin + Cobalt ion <=> Cobalt-sirohydrochlorin + 2 H+ (R05807, EC 4.99.1.3). Catalysed by sirohydrochlorin cobaltochelatase: SY83_02385.
- Cob(I)yrinate a,c diamide => Adenosyl cobyrinate a,c diamide. Cob(I)yrinate a,c diamide + ATP <=> Adenosyl cobyrinate a,c diamide + Triphosphate (R05220, EC 2.5.1.17). Catalysed by cob(I)alamin adenosyltransferase: SY83_22495.
- Uroporphyrinogen I => Coproporphyrinogen I. Uroporphyrinogen I <=> Coproporphyrinogen I + 4 CO2 (R04972, EC 4.1.1.37). Catalysed by uroporphyrinogen decarboxylase: SY83_20785.
- Heme => Heme O. Heme + H2O + trans,trans-Farnesyl diphosphate <=> Heme O + Diphosphate (R07411, EC 2.5.1.141). Catalysed by heme o synthase: SY83_00265.
- Heme O => Heme A. Heme O + H2O + 2 Acceptor <=> Heme A + 2 Reduced acceptor (R07412, EC 1.17.99.9). Catalysed by heme a synthase: SY83_00155.
- Heme => 5-Oxo-delta-bilirubin + Fe2+. Heme + 5 Reduced acceptor + 4 Oxygen <=> 5-Oxo-delta-bilirubin + Fe2+ + Formaldehyde + 5 Acceptor + 4 H2O (R10468, EC 1.14.99.48). Catalysed by heme oxygenase (staphylobilin-producing): SY83_12315.
- Adenosyl cobinamide => Adenosyl cobyrinate hexaamide. Adenosyl cobyrinate hexaamide + (R)-1-Aminopropan-2-ol <=> Adenosyl cobinamide + H2O (R05226, EC 3.5.1.90). Catalysed by adenosylcobinamide hydrolase: SY83_08810.
- Cob(I)alamin => Cobamide coenzyme. ATP + Cob(I)alamin <=> Triphosphate + Cobamide coenzyme (R01492, EC 2.5.1.17). Catalysed by cob(I)alamin adenosyltransferase: SY83_22495.
- L-Threonine O-3-phosphate => D-1-Aminopropan-2-ol O-phosphate. L-Threonine O-3-phosphate <=> D-1-Aminopropan-2-ol O-phosphate + CO2 (R06530, EC 4.1.1.81). Catalysed by threonine-phosphate decarboxylase: SY83_08825.
- Cobinamide => Adenosyl cobinamide. ATP + Cobinamide <=> Triphosphate + Adenosyl cobinamide (R07268, EC 2.5.1.17). Catalysed by cob(I)alamin adenosyltransferase: SY83_22495.

Modules complete in this genome:
- Heme biosynthesis, bacteria, glutamyl-tRNA => coproporphyrin III => heme (M00926)
